Organism: Beta vulgaris subsp. vulgaris
Source: MapMan bin assignment (MapMan store resource 534)

Genes assigned to this bin (1):
- bv7_177790_pnzw

MapMan bin: RNA biosynthesis > RNA polymerase II-dependent transcription > transcription termination > helicase (SEN1)
Identifier: 15.3.6.1
Parent bin: RNA biosynthesis > RNA polymerase II-dependent transcription > transcription termination
